Organism: Pseudoleptotrichia goodfellowii JCM16774, genome GCF_007990505.1 (Fusobacteriota); 6 of 9 orthologous groups of one pathway present.

- SecA, Preprotein translocase subunit SecA (COG0653): FVE72_RS05460 (WP_026737568.1, 892 aa)
- SecE, Preprotein translocase subunit SecE (COG0690): FVE72_RS08115 (WP_026737947.1, 71 aa)
- SecY, Preprotein translocase subunit SecY (COG0201): FVE72_RS10525 (WP_006807202.1, 432 aa)
- Srp, Signal recognition particle GTPase Srp/Ffh (COG0541): FVE72_RS01000 (WP_026736910.1, 445 aa)
- FtsY, Signal recognition particle GTPase FtsY (COG0552): FVE72_RS10175 (WP_026738239.1, 354 aa)
- YidC, Membrane protein insertase Oxa1/YidC/SpoIIIJ (COG0706): FVE72_RS11085 (WP_051411803.1, 224 aa)
Not found in this genome: SecB (COG1952), SecG (COG1314), Oxa1 (COG1422)

Pathway or system: Sec pathway.
